Organism: Acidocella aminolytica 101 = DSM 11237. Proteins placed by automatic annotation (unreviewed entries).

Sub-pathway: L-glutamate 5-semialdehyde from L-glutamate
Step 1 of 2: glutamate 5-kinase (EC 2.7.2.11). Genes: proB (Aam_001_012, A0A0D6P9Y5)
  L-glutamate + ATP = L-glutamyl 5-phosphate + ADP [RHEA:14877]
Step 2 of 2: glutamate-5-semialdehyde dehydrogenase (EC 1.2.1.41). Genes: proA (Aam_073_024, A0A0D6PHC6)
  L-glutamate 5-semialdehyde + phosphate + NADP(+) = L-glutamyl 5-phosphate + NADPH + H(+) [RHEA:19541]

Sub-pathway: L-proline from L-glutamate 5-semialdehyde
Step 1 of 1: pyrroline-5-carboxylate reductase (EC 1.5.1.2). Genes: proC (Aam_018_018, A0A0D6PEB7)
  L-proline + NAD(+) = (S)-1-pyrroline-5-carboxylate + NADH + 2 H(+) [RHEA:14105]
  L-proline + NADP(+) = (S)-1-pyrroline-5-carboxylate + NADPH + 2 H(+) [RHEA:14109]

Pathway: L-proline biosynthesis (amino-acid biosynthesis) in Acidocella aminolytica 101 = DSM 11237.
